Hydrogen sulfide biosynthesis in Paramagnetospirillum kuznetsovii

Class: Sulfur metabolism. Proteins placed by automatic annotation (unreviewed entries).

Sub-pathway: sulfite from sulfate
Step 1 of 3: sulfate adenylyltransferase (EC 2.7.7.4); adenylyl-sulfate kinase (EC 2.7.1.25). Genes: cysC (CU669_14785, A0A364NW42)
  sulfate + ATP + H(+) = adenosine 5'-phosphosulfate + diphosphate [RHEA:18133]
  adenosine 5'-phosphosulfate + ATP = 3'-phosphoadenylyl sulfate + ADP + H(+) [RHEA:24152]
